IMP biosynthesis via salvage pathway in Thermobifida cellulosilytica TB100

Class: Purine metabolism. Proteins placed by automatic annotation (unreviewed entries).

Sub-pathway: IMP from hypoxanthine
Step 1 of 1: hypoxanthine phosphoribosyltransferase (EC 2.4.2.8). Genes: AC529_09535 (A0A147KI02)
  GMP + diphosphate = guanine + 5-phospho-alpha-D-ribose 1-diphosphate [RHEA:25424]
  IMP + diphosphate = hypoxanthine + 5-phospho-alpha-D-ribose 1-diphosphate [RHEA:17973]
